L-arginine biosynthesis in Mesobacillus subterraneus

Class: Amino-acid biosynthesis. Proteins placed by automatic annotation (unreviewed entries).

Sub-pathway: N(2)-acetyl-L-ornithine from L-glutamate
Step 1 of 4: amino-acid N-acetyltransferase (EC 2.3.1.1); glutamate N-acetyltransferase (EC 2.3.1.35). Genes: argJ (UB32_05580, A0A0D6ZAX9)
  L-glutamate + acetyl-CoA = N-acetyl-L-glutamate + CoA + H(+) [RHEA:24292]
  N(2)-acetyl-L-ornithine + L-glutamate = N-acetyl-L-glutamate + L-ornithine [RHEA:15349]
Step 2 of 4: acetylglutamate kinase (EC 2.7.2.8). Genes: argB (UB32_05575, A0A0D6ZEE1)
  N-acetyl-L-glutamate + ATP = N-acetyl-L-glutamyl 5-phosphate + ADP [RHEA:14629]
Step 3 of 4: N-acetyl-gamma-glutamyl-phosphate reductase (EC 1.2.1.38). Genes: argC (UB32_05585, A0A0D6ZCF6)
  N-acetyl-L-glutamate 5-semialdehyde + phosphate + NADP(+) = N-acetyl-L-glutamyl 5-phosphate + NADPH + H(+) [RHEA:21588]
Step 4 of 4: acetylornithine transaminase (EC 2.6.1.11). Genes: argD (UB32_05570, A0A0D6ZBQ8)
  N(2)-acetyl-L-ornithine + 2-oxoglutarate = N-acetyl-L-glutamate 5-semialdehyde + L-glutamate [RHEA:18049]

Sub-pathway: carbamoyl phosphate from bicarbonate
Step 1 of 1: carbamoyl-phosphate synthase (glutamine-hydrolyzing) (EC 6.3.5.5). Genes: carA (UB32_15780, A0A0D6Z6X4), carA (UB32_05565, A0A0D6ZD32)
  hydrogencarbonate + L-glutamine + 2 ATP + H2O = carbamoyl phosphate + L-glutamate + 2 ADP + phosphate + 2 H(+) [RHEA:18633]
  L-glutamine + H2O = L-glutamate + NH4(+) [RHEA:15889]
Step 1 of 1: carbamoyl-phosphate synthase (glutamine-hydrolyzing) (EC 6.3.5.5); carbamoyl-phosphate synthase (ammonia) (EC 6.3.4.16). Genes: carB (UB32_15785, A0A0D6Z7Q1)
  hydrogencarbonate + L-glutamine + 2 ATP + H2O = carbamoyl phosphate + L-glutamate + 2 ADP + phosphate + 2 H(+) [RHEA:18633]
  hydrogencarbonate + NH4(+) + 2 ATP = carbamoyl phosphate + 2 ADP + phosphate + 2 H(+) [RHEA:18029]

Sub-pathway: L-arginine from L-ornithine and carbamoyl phosphate
Step 2 of 3: argininosuccinate synthase (EC 6.3.4.5). Genes: argG (UB32_01930, A0A0D6ZEX8)
  L-citrulline + L-aspartate + ATP = 2-(N(omega)-L-arginino)succinate + AMP + diphosphate + H(+) [RHEA:10932]
Step 3 of 3: argininosuccinate lyase (EC 4.3.2.1). Genes: argH (UB32_01935, A0A0D6ZDN8)
  2-(N(omega)-L-arginino)succinate = fumarate + L-arginine [RHEA:24020]

Not placed at a step:
Other members. Genes: argR (UB32_10990, A0A0D6Z9H6)
